Organism: Alkaliflexus Ai-910, genome GCF_023674465.1 (Bacteroidota); 6 of 11 orthologous groups of one pathway present.

- Cdd, Cytidine deaminase (COG0295; EC 3.5.4.5): M9189_RS03860 (WP_250724736.1, 156 aa)
- Upp, Uracil phosphoribosyltransferase (COG0035; EC 2.4.2.9): M9189_RS12520 (WP_250723698.1, 217 aa)
- Udk, Uridine kinase (COG0572; EC 2.7.1.48): M9189_RS04390 (WP_250724912.1, 555 aa)
- NrdA, Ribonucleotide reductase alpha subunit (COG0209; EC 1.17.4.1): M9189_RS12325 (WP_250723640.1, 853 aa)
- Tdk, Thymidine kinase (COG1435; EC 2.7.1.21): M9189_RS10725 (WP_250723132.1, 195 aa)
- Udp, Uridine phosphorylase (COG2820; EC 2.4.2.3): M9189_RS08780 (WP_250722431.1, 291 aa)
Not found in this genome: SsnA (COG0402), PyrR (COG2065), DeoA (COG0213), NrdB (COG0208), URH1 (COG1957)

Pathway or system: Pyrimidine salvage.
